# External stimuli response > drought

Organism: Pisum sativum
Source: MapMan bin assignment (PLAZA 5.0)

External stimuli response > drought > stomatal closure signalling (2):
Psat0s2583g0040, Psat4g044640

Identifier: 26.5
Parent bin: External stimuli response
Child terms with annotated genes: External stimuli response > drought > stomatal closure signalling (2)
